7-cyano-7-deazaguanine biosynthesis in Caenispirillum salinarum AK4

Class: Purine metabolism. Proteins placed by automatic annotation (unreviewed entries).

Member: 6-carboxytetrahydropterin synthase (EC 4.1.2.50). Genes: C882_0778 (K9GTS0)
  7,8-dihydroneopterin 3'-triphosphate + H2O = 6-carboxy-5,6,7,8-tetrahydropterin + triphosphate + acetaldehyde + 2 H(+) [RHEA:27966]
